# Type I diabetes mellitus - Callithrix jacchus (white-tufted-ear marmoset)
KEGG pathway cjc04940
Organism: Callithrix jacchus (white-tufted-ear marmoset) (Eukaryotes > Animals > Mammals > Primates)
Genes are placed on KEGG's reference pathway by orthology. The organism may not use every step.
Class: Human Diseases > Endocrine and metabolic disease

## Interactions and regulation (reference wiring, genes placed by orthology)
Key: -> activation, -| inhibition, => induced expression, =| repressed expression, --- binding, -+- dissociation, ..> indirect effect, -/- lost interaction, ... state change.
CD80/CD86 -> CD28
CAJA-DRA group (CAJA-DRA, CAJA-DRB1, 100386865 [MHC2], 100387227 [MHC2], 100397732 [MHC2], 100405222 [MHC2], CAJA-DMA, CAJA-DOA, CAJA-DPB1, 100411388 [MHC2], CAJA-DMB, CAJA-DPA1, 128931734 [MHC2]) -> 100409044 [TRAV]/100896470 [TRBV]/100896987 [TRBV]
CAJA-E group (CAJA-E, 100388209 [MHC1], 100398361 [MHC1], 100399078 [MHC1], 100405128 [MHC1], 100406240 [MHC1], 100411069 [MHC1], 118151094 [MHC1], 118151319 [MHC1]) -> 100409044 [TRAV]/100896470 [TRBV]/100896987 [TRBV]
FASLG -> FAS

## Genes
CPE (100397838): carboxypeptidase E [K01294; EC 3.4.17.10]
GZMB (100389206): granzyme B precursor [K01353; EC 3.4.21.79]
GAD2 (100392568): glutamate decarboxylase 2 [K01580; EC 4.1.1.15]
GAD1 (100411537): glutamate decarboxylase 1 [K01580; EC 4.1.1.15]
TNF (100397484): tumor necrosis factor [K03156]
100414401: LOW QUALITY PROTEIN: 60 kDa heat shock protein, mitochondrial [K04077; EC 5.6.1.7]
HSPD1 (103787195): 60 kDa heat shock protein, mitochondrial [K04077; EC 5.6.1.7]
IL1A (100406401): interleukin-1 alpha [K04383]
FASLG (100404850): tumor necrosis factor ligand superfamily member 6 [K04389]
FAS (100397803): tumor necrosis factor receptor superfamily member 6 precursor [K04390]
IL1B (100406769): interleukin-1 beta isoform X1 [K04519]
INS (100393089): insulin [K04526]
IFNG (100388952): interferon gamma precursor [K04687]
IL12A (100406669): interleukin-12 subunit alpha [K05406]
CD80 (100392260): T-lymphocyte activation antigen CD80 precursor [K05412]
CD86 (100407388): T-lymphocyte activation antigen CD86 [K05413]
IL12B (100395403): interleukin-12 subunit beta [K05425]
IL2 (100386848): interleukin-2 [K05429]
LTA (100397110): lymphotoxin-alpha [K05468]
CD28 (100408536): T-cell-specific surface glycoprotein CD28 precursor [K06470]
CAJA-E (100387811): patr class I histocompatibility antigen, alpha chain E precursor [K06751]
100388209: patr class I histocompatibility antigen, A-126 alpha chain isoform X1 [K06751]
100398361: patr class I histocompatibility antigen, CH28 alpha chain isoform X3 [K06751]
100399078: patr class I histocompatibility antigen, A-126 alpha chain isoform X3 [K06751]
100405128: patr class I histocompatibility antigen, A-126 alpha chain isoform X1 [K06751]
100406240: saoe class I histocompatibility antigen, A alpha chain isoform X1 [K06751]
100411069: patr class I histocompatibility antigen, A-126 alpha chain isoform X6 [K06751]
118151094: saoe class I histocompatibility antigen, A alpha chain [K06751]
118151319: MHC class I antigen [K06751]
CAJA-DRA (100385427): HLA class II histocompatibility antigen, DR alpha chain precursor [K06752]
CAJA-DRB1 (100386155): HLA class II histocompatibility antigen, DRB1-13 beta chain-like precursor [K06752]
100386865: MHC class II antigen [K06752]
100387227: MHC class II antigen [K06752]
100397732: MHC class II antigen [K06752]
100405222: MHC class II antigen [K06752]
CAJA-DMA (100407771): HLA class II histocompatibility antigen, DM alpha chain [K06752]
CAJA-DOA (100408132): HLA class II histocompatibility antigen, DO alpha chain [K06752]
CAJA-DPB1 (100408503): HLA class II histocompatibility antigen, DP beta 1 chain isoform X3 [K06752]
100411388: MHC class II antigen [K06752]
CAJA-DMB (100412691): HLA class II histocompatibility antigen, DM beta chain isoform X1 [K06752]
CAJA-DPA1 (100413648): HLA class II histocompatibility antigen, DP alpha 1 chain [K06752]
128931734: MHC class II antigen [K06752]
PTPRN2 (100390644): LOW QUALITY PROTEIN: receptor-type tyrosine-protein phosphatase N2 [K07817; EC 3.1.3.48]
PTPRN (100401385): receptor-type tyrosine-protein phosphatase-like N isoform X4 [K07817; EC 3.1.3.48]
PRF1 (100404817): perforin-1 precursor [K07818]
100409044: T cell receptor alpha chain V region [K10784]
100896470: T-cell receptor beta chain V region [K10785]
100896987: T-cell receptor beta chain V region [K10785]
ICA1 (100402491): islet cell auto antigen 1 [K19863]
